pAo_NRRL_471 (panAsp-GEM): Transport, peroxisomal membrane
Organism: Aspergillus oryzae
17 reactions and 5 genes.

- CO2 [peroxisome] ⇌ CO2 [cytoplasm]. CO2 peroxisomal membrane transport, no gene assigned.
- H2O [peroxisome] ⇌ H2O [cytoplasm]. H2O peroxisomal membrane transport, no gene assigned.
- oxygen [peroxisome] ⇌ oxygen [cytoplasm]. O2 peroxisomal membrane transport, no gene assigned.
- isocitrate [cytoplasm] + (S)-malate [peroxisome] → (S)-malate [cytoplasm] + isocitrate [peroxisome]. Isocitrate/malate peroxisomal membrane transport, no gene assigned.
- succinate [peroxisome] ⇌ succinate [cytoplasm]. Succinate peroxisomal membrane transport, no gene assigned.
- (S)-malate [peroxisome] → (S)-malate [cytoplasm]. Malic acid transport protein, encoded by cluster_10767.
- 5-hydroxyisourate [peroxisome] ⇌ 5-hydroxyisourate [cytoplasm]. 3-hydroxy-isobutyrate peroxisomal membrane transport, no gene assigned.
- 2-oxoglutarate [peroxisome] → 2-oxoglutarate [cytoplasm]. 2-oxoglutarate peroxisomal membrane transport, no gene assigned.
- allantoate [peroxisome] ⇌ allantoate [cytoplasm]. Allantoate transporter, encoded by cluster_5352 or cluster_7801.
- urea [peroxisome] ⇌ urea [cytoplasm]. Urea active transporter, encoded by cluster_4584 or cluster_4776.
- pyruvate [peroxisome] → pyruvate [cytoplasm]. Pyruvate peroxisomal membrane transport, no gene assigned.
- propionyl-CoA [peroxisome] ⇌ propionyl-CoA [cytoplasm]. Propanoyl-CoA peroxisomal membrane transport, no gene assigned.
- glycoaldehyde [peroxisome] ⇌ glycoaldehyde [cytoplasm]. Glycoaldehyde peroxisomal membrane transport, no gene assigned.
- oxaloacetate [peroxisome] ⇌ oxaloacetate [cytoplasm]. Oxaloacetate peroxisomal membrane transport, no gene assigned.
- xanthine [peroxisome] ⇌ xanthine [cytoplasm]. Xanthine peroxisomal membrane transport, no gene assigned.
- (-)-ureidoglycolate [cytoplasm] → (-)-ureidoglycolate [peroxisome]. Ureidoglycolate peroxisomal membrane transport, no gene assigned.
- hydrogen peroxide [peroxisome] ⇌ hydrogen peroxide [cytoplasm]. H2O2 peroxisomal membrane transport, no gene assigned.